LOC_Os01g12440 targets (part 4 of 11)
Oryza sativa Japonica Group, PlantRegMap

Genes with the motif in their promoter, continued:
LOC_Os12g04380, LOC_Os10g40300, LOC_Os01g06000, LOC_Os03g33140, LOC_Os12g31690, LOC_Os04g13210, LOC_Os09g03690, LOC_Os11g35620, LOC_Os02g35110, LOC_Os10g08690, LOC_Os03g04300, LOC_Os01g33830, LOC_Os01g58194, LOC_Os06g37830, LOC_Os12g44160, LOC_Os04g42680, LOC_Os12g13560, LOC_Os07g47650, LOC_Os11g47300, LOC_Os11g41560, LOC_Os12g21610, LOC_Os03g47390, LOC_Os12g33080, LOC_Os04g41140, LOC_Os05g04110,
LOC_Os06g45390, LOC_Os09g20500, LOC_Os01g47970, LOC_Os02g27480, LOC_Os01g15320, LOC_Os03g30580, LOC_Os12g05660, LOC_Os02g56080, LOC_Os08g07170, LOC_Os11g09830, LOC_Os03g07580, LOC_Os05g50330, LOC_Os12g08660, LOC_Os06g42210, LOC_Os07g24560, LOC_Os07g06700, LOC_Os03g03710, LOC_Os02g35720, LOC_Os01g69120, LOC_Os07g33170, LOC_Os02g06260, LOC_Os03g57080, LOC_Os01g05460, LOC_Os10g11672, LOC_Os03g30650,
LOC_Os04g34050, LOC_Os08g05490, LOC_Os07g03600, LOC_Os01g55790, LOC_Os10g37620, LOC_Os01g03960, LOC_Os06g36400, LOC_Os06g18860, LOC_Os01g25880, LOC_Os06g33260, LOC_Os05g41880, LOC_Os11g35300, LOC_Os03g07600, LOC_Os03g64080, LOC_Os11g29400, LOC_Os11g39770, LOC_Os08g16720, LOC_Os03g55200, LOC_Os02g27150, LOC_Os09g31490, LOC_Os10g22760, LOC_Os02g22080, LOC_Os11g06000, LOC_Os03g17670, LOC_Os02g38730,
LOC_Os05g49730, LOC_Os05g35630, LOC_Os01g27710, LOC_Os02g57340, LOC_Os07g27310, LOC_Os07g36830, LOC_Os11g28460, LOC_Os03g40180, LOC_Os10g34840, LOC_Os11g17180, LOC_Os01g55850, LOC_Os08g16350, LOC_Os01g45850, LOC_Os04g40650, LOC_Os06g40060, LOC_Os06g06720, LOC_Os12g12400, LOC_Os12g24170, LOC_Os06g22820, LOC_Os03g58510, LOC_Os10g28380, LOC_Os08g37050, LOC_Os04g37720, LOC_Os10g11930, LOC_Os01g07600,
LOC_Os04g13580, LOC_Os08g34240, LOC_Os03g33710, LOC_Os02g06480, LOC_Os03g50480, LOC_Os11g05140, LOC_Os10g39730, LOC_Os03g26100, LOC_Os03g17230, LOC_Os07g37840, LOC_Os02g56930, LOC_Os12g22780, LOC_Os05g01750, LOC_Os03g51930, LOC_Os03g27200, LOC_Os04g44550, LOC_Os09g31050, LOC_Os10g22070, LOC_Os07g23390, LOC_Os01g39780, LOC_Os10g39710, LOC_Os03g17530, LOC_Os07g05960, LOC_Os12g15180, LOC_Os06g34040,
LOC_Os06g28390, LOC_Os05g41670, LOC_Os07g17470, LOC_Os09g34850, LOC_Os01g21920, LOC_Os05g23700, LOC_Os03g61210, LOC_Os12g08390, LOC_Os08g31890, LOC_Os10g34700, LOC_Os03g01770, LOC_Os12g09290, LOC_Os12g10760, LOC_Os04g28290, LOC_Os06g01960, LOC_Os10g26110, LOC_Os01g47950, LOC_Os06g07800, LOC_Os08g29460, LOC_Os05g36000, LOC_Os04g43960, LOC_Os02g25020, LOC_Os01g56670, LOC_Os01g11740, LOC_Os06g04440,
LOC_Os07g03780, LOC_Os10g18180, LOC_Os07g41710, LOC_Os01g68670, LOC_Os12g32080, LOC_Os03g48060, LOC_Os05g12020, LOC_Os05g38620, LOC_Os01g13170, LOC_Os07g15390, LOC_Os01g02670, LOC_Os12g15470, LOC_Os02g49332, LOC_Os10g40900, LOC_Os01g60630, LOC_Os02g33570, LOC_Os07g37110, LOC_Os08g25820, LOC_Os11g06950, LOC_Os05g10810, LOC_Os11g39618, LOC_Os12g35080, LOC_Os12g02940, LOC_Os12g10160, LOC_Os05g30600,
LOC_Os05g49500, LOC_Os09g30412, LOC_Os09g10600, LOC_Os08g37090, LOC_Os07g44990, LOC_Os11g16810, LOC_Os02g44950, LOC_Os02g36570, LOC_Os02g03190, LOC_Os12g24290, LOC_Os08g39000, LOC_Os11g39390, LOC_Os09g15510, LOC_Os09g39360, LOC_Os05g19880, LOC_Os03g30320, LOC_Os02g56980, LOC_Os10g20230, LOC_Os11g08670, LOC_Os02g12090, LOC_Os09g04508, LOC_Os06g02360, LOC_Os11g32369, LOC_Os09g26999, LOC_Os11g14250,
LOC_Os01g51660, LOC_Os08g10090, LOC_Os03g34120, LOC_Os10g38460, LOC_Os11g07230, LOC_Os01g03380, LOC_Os07g34330, LOC_Os03g39370, LOC_Os09g24630, LOC_Os11g32940, LOC_Os01g04750, LOC_Os02g35220, LOC_Os05g50410, LOC_Os01g08850, LOC_Os07g08040, LOC_Os05g21060, LOC_Os02g42280, LOC_Os08g32850, LOC_Os06g31720, LOC_Os09g25900, LOC_Os02g07310, LOC_Os01g72920, LOC_Os03g52750, LOC_Os12g32050, LOC_Os02g55140,
LOC_Os05g06600, LOC_Os04g14510, LOC_Os08g27710, LOC_Os08g22020, LOC_Os07g04390, LOC_Os06g03720, LOC_Os08g03620, LOC_Os12g22630, LOC_Os07g29740, LOC_Os04g08170, LOC_Os09g38890, LOC_Os08g39050, LOC_Os01g74520, LOC_Os02g39650, LOC_Os05g04210, LOC_Os06g47530, LOC_Os05g32720, LOC_Os04g14370, LOC_Os06g14750, LOC_Os01g69279, LOC_Os05g25780, LOC_Os11g32520, LOC_Os01g19780, LOC_Os10g26540, LOC_Os04g58780,
LOC_Os08g19880, LOC_Os09g32972, LOC_Os02g52316, LOC_Os02g33830, LOC_Os07g19330, LOC_Os11g15120, LOC_Os08g29780, LOC_Os10g20300, LOC_Os04g30220, LOC_Os11g14590, LOC_Os03g58890, LOC_Os06g40620, LOC_Os02g03390, LOC_Os11g07124, LOC_Os09g24670, LOC_Os07g42895, LOC_Os01g02580, LOC_Os07g37830, LOC_Os12g12920, LOC_Os01g16910, LOC_Os08g28090, LOC_Os08g12180, LOC_Os05g50640, LOC_Os10g16740, LOC_Os10g36670,
LOC_Os12g37620, LOC_Os12g10500, LOC_Os05g27950, LOC_Os03g63640, LOC_Os07g35120, LOC_Os07g25770, LOC_Os10g24780, LOC_Os01g62650, LOC_Os01g12060, LOC_Os05g39500, LOC_Os03g34310, LOC_Os01g53720, LOC_Os02g31830, LOC_Os01g45640, LOC_Os06g36430, LOC_Os10g24030, LOC_Os03g30720, LOC_Os06g45680, LOC_Os01g63720, LOC_Os12g09990, LOC_Os03g13940, LOC_Os10g28410, LOC_Os02g35470, LOC_Os10g39044, LOC_Os12g34980,
LOC_Os12g44120, LOC_Os10g26190, LOC_Os10g14840, LOC_Os07g01880, LOC_Os02g57180, LOC_Os01g47660, LOC_Os10g26270, LOC_Os02g42850, LOC_Os04g42800, LOC_Os07g05440, LOC_Os07g30380, LOC_Os12g35640, LOC_Os12g02660, LOC_Os12g03880, LOC_Os08g14020, LOC_Os12g35160, LOC_Os01g03220, LOC_Os01g28370, LOC_Os05g16680, LOC_Os05g51119, LOC_Os04g03860, LOC_Os09g28550, LOC_Os03g59160, LOC_Os07g07680, LOC_Os07g46760,
LOC_Os12g01100, LOC_Os06g30090, LOC_Os07g27410, LOC_Os09g32190, LOC_Os04g26520, LOC_Os03g18570, LOC_Os08g07840, LOC_Os05g38000, LOC_Os09g01680, LOC_Os03g22780, LOC_Os06g04820, LOC_Os10g29630, LOC_Os10g22410, LOC_Os11g37490, LOC_Os04g11330, LOC_Os02g56910, LOC_Os08g16150, LOC_Os04g51009, LOC_Os05g38580, LOC_Os03g36870, LOC_Os09g32890, LOC_Os08g10790, LOC_Os04g32300, LOC_Os03g40650, LOC_Os03g55360,
LOC_Os02g57850, LOC_Os08g19230, LOC_Os11g45150, LOC_Os03g44159, LOC_Os07g29880, LOC_Os06g42890, LOC_Os08g07760, LOC_Os11g24170, LOC_Os03g10460, LOC_Os09g11020, LOC_Os05g31380, LOC_Os07g37220, LOC_Os01g07930, LOC_Os01g27800, LOC_Os05g43070, LOC_Os10g29680, LOC_Os06g50090, LOC_Os01g37920, LOC_Os01g14310, LOC_Os04g13750, LOC_Os06g11400, LOC_Os03g45040, LOC_Os12g31490, LOC_Os10g05710, LOC_Os02g33890,
LOC_Os03g03750, LOC_Os07g05970, LOC_Os01g54714, LOC_Os03g44720, ChrSy.fgenesh.gene.27, LOC_Os01g69240, LOC_Os10g28230, LOC_Os01g37800, LOC_Os02g39810, LOC_Os08g10730, LOC_Os11g38710, LOC_Os10g06760, LOC_Os06g04900, LOC_Os10g32910, LOC_Os11g39760, LOC_Os07g18100, LOC_Os02g34270, LOC_Os11g28340, LOC_Os05g13680, LOC_Os03g05080, LOC_Os04g54580, LOC_Os12g32240, LOC_Os07g49460, LOC_Os04g58600, LOC_Os02g07890,
LOC_Os03g17426, LOC_Os03g53090, LOC_Os07g12340, LOC_Os11g34560, LOC_Os07g27560, LOC_Os06g29310, LOC_Os02g29310, LOC_Os01g59320, LOC_Os06g39030, LOC_Os03g24430, LOC_Os07g25210, LOC_Os04g07720, LOC_Os12g34850, LOC_Os04g37660, LOC_Os11g39240, LOC_Os04g35260, LOC_Os03g27160, LOC_Os06g01200, LOC_Os01g37530, LOC_Os08g33800, LOC_Os04g37510, LOC_Os12g13780, LOC_Os01g45990, LOC_Os03g61360, LOC_Os02g01470,
LOC_Os11g15610, LOC_Os07g35490, LOC_Os05g37920, LOC_Os11g03140, LOC_Os01g55250, LOC_Os02g39470, LOC_Os02g04430, LOC_Os03g41932, LOC_Os12g19170, LOC_Os08g25120, LOC_Os03g47860, LOC_Os01g44150, LOC_Os10g29495, LOC_Os05g16060, FEN1A, LOC_Os10g28914, LOC_Os02g56320, LOC_Os10g28700, LOC_Os03g56620, LOC_Os01g15660, LOC_Os01g23460, LOC_Os05g42340, LOC_Os12g37480, LOC_Os04g32900, LOC_Os07g07094,
LOC_Os10g21870, LOC_Os03g48090, LOC_Os11g47370, LOC_Os02g13360, LOC_Os09g19210, LOC_Os02g57910, LOC_Os01g48700, LOC_Os09g12540, LOC_Os10g16450, LOC_Os11g02800, LOC_Os01g44190, LOC_Os01g01170, LOC_Os11g42160, LOC_Os03g05130, LOC_Os07g42820, LOC_Os12g08090, LOC_Os03g48600, LOC_Os07g31910, LOC_Os04g01570, LOC_Os01g12920, LOC_Os06g51380, LOC_Os04g29730, LOC_Os08g20379, LOC_Os10g01810, LOC_Os07g36510,
LOC_Os02g54810, LOC_Os10g34170, LOC_Os06g16150, LOC_Os11g31500, LOC_Os08g22660, LOC_Os03g06160, LOC_Os05g04570, LOC_Os01g40410, LOC_Os09g27090, LOC_Os09g36050, LOC_Os01g55280, LOC_Os08g03520, LOC_Os11g43440, LOC_Os08g01230, LOC_Os02g33860, LOC_Os01g04600, LOC_Os12g32374, LOC_Os06g45184, LOC_Os08g24740, LOC_Os04g54100, LOC_Os02g41850, LOC_Os01g37180, LOC_Os05g22790, LOC_Os05g23090, LOC_Os03g48920,
LOC_Os01g53850, LOC_Os07g12740, LOC_Os04g24090, LOC_Os01g25080, LOC_Os05g10940, LOC_Os06g07430, LOC_Os03g10960, LOC_Os02g48950, LOC_Os11g15250, LOC_Os07g03070, LOC_Os02g53620, LOC_Os10g21574, LOC_Os02g39155, LOC_Os10g35240, LOC_Os12g07400, LOC_Os01g67480, LOC_Os05g43590, LOC_Os12g22640, LOC_Os05g39170, LOC_Os12g16730, LOC_Os03g08120, LOC_Os04g34640, LOC_Os02g40220, LOC_Os04g13874, LOC_Os12g42840,
LOC_Os12g07740, LOC_Os01g28170, LOC_Os06g22530, LOC_Os11g26220, LOC_Os03g08370, LOC_Os03g13590, LOC_Os01g47780, LOC_Os03g01590, LOC_Os10g33440, LOC_Os01g17410, LOC_Os02g03180, LOC_Os08g24210, LOC_Os03g42760, LOC_Os02g58470, LOC_Os12g15510, LOC_Os02g39090, LOC_Os11g01060, LOC_Os03g50520, LOC_Os09g28170, LOC_Os12g27060, LOC_Os02g50760, LOC_Os06g35840, LOC_Os07g35060, LOC_Os05g20750, LOC_Os05g15740,
LOC_Os09g07530, LOC_Os12g32910, LOC_Os02g27960, LOC_Os02g17120, LOC_Os10g22680, LOC_Os02g55070, LOC_Os06g48750, LOC_Os05g03400, LOC_Os05g46360, LOC_Os08g13530, LOC_Os05g37780, LOC_Os03g54950, LOC_Os02g57290, LOC_Os12g43300, LOC_Os03g47686, LOC_Os02g34640, LOC_Os06g18040, LOC_Os01g41230, LOC_Os04g42380, LOC_Os04g56630, LOC_Os09g36180, LOC_Os06g13650, LOC_Os03g28120, LOC_Os01g59180, LOC_Os06g13999,
LOC_Os07g26380, LOC_Os12g02070, LOC_Os10g01450, LOC_Os02g41590, LOC_Os06g17285, LOC_Os08g43630, LOC_Os04g36660, LOC_Os10g33940, LOC_Os05g33010, LOC_Os02g54290, LOC_Os12g37750, LOC_Os12g30190, LOC_Os11g32930, LOC_Os05g39620, LOC_Os04g28880, LOC_Os03g59560, LOC_Os11g26990, LOC_Os05g16664, LOC_Os05g48900, LOC_Os01g65750, LOC_Os04g38270, LOC_Os12g31550, LOC_Os09g29900, LOC_Os05g39850, LOC_Os05g18840,
LOC_Os07g17250, LOC_Os01g64740, LOC_Os12g40360, LOC_Os02g29300, LOC_Os09g11840, LOC_Os11g34300, LOC_Os05g14440, LOC_Os04g21020, LOC_Os10g26100, LOC_Os01g14940, LOC_Os10g27370, LOC_Os06g03920, LOC_Os02g58210, LOC_Os06g49090, LOC_Os01g08970, LOC_Os04g27200, LOC_Os07g12150, LOC_Os02g25910, LOC_Os12g35700, LOC_Os01g41970, LOC_Os01g18940, LOC_Os12g33280, LOC_Os12g13150, LOC_Os03g52200, LOC_Os01g59390,
LOC_Os02g19950, LOC_Os11g03890, LOC_Os10g13900, LOC_Os07g39400, LOC_Os12g37610, LOC_Os05g02960, LOC_Os05g29680, LOC_Os05g12500, LOC_Os02g26270, LOC_Os02g52870, LOC_Os11g31300, LOC_Os02g57780, LOC_Os04g19400, LOC_Os07g10940, LOC_Os02g36130, LOC_Os06g05740, LOC_Os01g03280, LOC_Os03g38090, LOC_Os02g42330, LOC_Os05g40620, LOC_Os07g25310, LOC_Os12g15490, LOC_Os07g39280, LOC_Os08g29950, LOC_Os05g09500,
LOC_Os11g40040, LOC_Os06g07710, LOC_Os09g37260, LOC_Os09g36982, LOC_Os01g06350, LOC_Os01g18210, LOC_Os07g29580, LOC_Os06g40410, LOC_Os02g05199, LOC_Os02g57270, LOC_Os06g14580, LOC_Os12g08230, LOC_Os01g58754, LOC_Os09g24300, LOC_Os03g25370, LOC_Os07g47410, LOC_Os07g38370, LOC_Os11g38330, LOC_Os05g18540, LOC_Os06g48700, LOC_Os05g29974, LOC_Os05g46100, LOC_Os12g05070, LOC_Os08g06270, LOC_Os11g47640,
LOC_Os08g14640, LOC_Os08g44124, LOC_Os04g02140, LOC_Os03g08660, LOC_Os12g01090, LOC_Os11g44084, LOC_Os12g13120, LOC_Os06g44150, LOC_Os11g44980, LOC_Os09g30290, LOC_Os07g41620, LOC_Os05g50090, LOC_Os03g61390, LOC_Os02g49570, LOC_Os02g16340, LOC_Os10g29260, LOC_Os07g43980, LOC_Os01g65610, LOC_Os07g02240, LOC_Os09g26610, LOC_Os09g37910, LOC_Os01g37950, LOC_Os02g44710, LOC_Os10g35010, LOC_Os01g63530,
LOC_Os06g25510, LOC_Os03g52620, LOC_Os07g11280, LOC_Os07g47700, LOC_Os03g29350, LOC_Os11g15580, LOC_Os01g71020, LOC_Os02g04160, LOC_Os01g25270, LOC_Os01g58350, LOC_Os12g02220, LOC_Os07g39070, LOC_Os03g16090, LOC_Os02g29600, LOC_Os02g42590, LOC_Os01g12950, LOC_Os03g59310, LOC_Os11g01900, LOC_Os06g34690, LOC_Os04g40080, LOC_Os08g32290, LOC_Os03g40470, LOC_Os05g05870, LOC_Os01g15420, LOC_Os08g42390,
LOC_Os04g34960, LOC_Os06g33980, LOC_Os08g41370, LOC_Os01g57294, LOC_Os04g05050, LOC_Os11g08225, LOC_Os02g45920, LOC_Os10g21479, LOC_Os01g56969, LOC_Os08g44030, LOC_Os11g06870, LOC_Os10g17810, LOC_Os02g50070, LOC_Os06g43670, LOC_Os06g14770, LOC_Os06g09000, LOC_Os01g55440, LOC_Os08g34790, LOC_Os07g37930, LOC_Os08g05600, LOC_Os01g36610, LOC_Os07g35660, LOC_Os08g01210, LOC_Os06g11670, LOC_Os09g32350,
LOC_Os05g44090, LOC_Os03g31240, LOC_Os12g23450, LOC_Os07g05710, LOC_Os02g11750, LOC_Os05g44780, LOC_Os04g58010, LOC_Os03g41100, LOC_Os04g40420, LOC_Os01g37390, LOC_Os02g02390, LOC_Os03g38500, LOC_Os03g52970, LOC_Os02g10230, LOC_Os07g24630, LOC_Os01g74540, LOC_Os11g46180, LOC_Os12g42180, LOC_Os06g08510, LOC_Os10g09240, LOC_Os02g04850, LOC_Os08g23030, LOC_Os01g52260, LOC_Os01g61430, LOC_Os12g19760,
LOC_Os04g07460, LOC_Os07g49070, LOC_Os01g67700, LOC_Os04g31804, LOC_Os11g23810, LOC_Os09g26650, LOC_Os05g14820, LOC_Os05g51400, LOC_Os03g11020, LOC_Os04g03530, LOC_Os01g62530, LOC_Os09g25050, LOC_Os07g42620, LOC_Os03g40550, LOC_Os11g29850, LOC_Os03g58500, LOC_Os05g06510, LOC_Os03g61019, LOC_Os09g07540, LOC_Os08g06530, LOC_Os02g51230, LOC_Os02g45090, LOC_Os04g42490, LOC_Os09g27240, LOC_Os04g34550,
LOC_Os02g32290, LOC_Os06g44390, LOC_Os12g39670, LOC_Os01g70640, LOC_Os01g60890, LOC_Os03g19390, LOC_Os05g37340, LOC_Os02g45670, LOC_Os05g48350, LOC_Os02g31950, LOC_Os11g43770, LOC_Os12g02430, LOC_Os03g15370, LOC_Os06g38500, LOC_Os06g22590, LOC_Os06g29970, LOC_Os06g24711, LOC_Os02g48410, LOC_Os01g21700, LOC_Os03g05610, LOC_Os07g25340, LOC_Os11g04200, LOC_Os12g43680, LOC_Os03g07100, LOC_Os12g34240,
LOC_Os10g28460, LOC_Os01g21860, LOC_Os09g34075, LOC_Os01g66800, LOC_Os01g43290, LOC_Os03g25450, LOC_Os02g39570, LOC_Os10g26490, LOC_Os06g48040, LOC_Os08g12080, LOC_Os12g18670, LOC_Os01g22190, LOC_Os01g68420, LOC_Os06g41030, LOC_Os01g34530, LOC_Os10g29240, LOC_Os03g25090, LOC_Os03g13230, LOC_Os02g39140, LOC_Os11g08480, LOC_Os07g39540, LOC_Os08g20750, LOC_Os09g10950, LOC_Os01g68524, LOC_Os02g31874,
LOC_Os06g22400, LOC_Os01g18970, LOC_Os02g50110, LOC_Os09g03480, LOC_Os06g44570, LOC_Os03g27850, LOC_Os02g35520, LOC_Os11g43300, LOC_Os08g32610, LOC_Os05g32310, LOC_Os11g44550, LOC_Os07g01380, LOC_Os04g41300, LOC_Os03g27560, LOC_Os10g38189, LOC_Os06g48630, LOC_Os12g31470, LOC_Os06g28520, LOC_Os02g16650, LOC_Os11g06230, LOC_Os03g48380, LOC_Os05g20330, LOC_Os05g47830, LOC_Os03g42880, LOC_Os04g56280,
LOC_Os12g01750, LOC_Os07g09120, LOC_Os01g21980, LOC_Os05g23200, LOC_Os04g30820, LOC_Os12g01574, LOC_Os07g09480, LOC_Os01g74600, LOC_Os11g40760, LOC_Os04g53550, LOC_Os06g04540, LOC_Os03g27150, LOC_Os11g43610, LOC_Os05g46650, LOC_Os07g43250, LOC_Os08g26470, LOC_Os11g02810, LOC_Os12g38990, LOC_Os06g19500, LOC_Os12g09280, LOC_Os09g07150, LOC_Os09g06634, LOC_Os08g41270, LOC_Os11g08640, LOC_Os02g42470,
LOC_Os10g39500, LOC_Os07g23600, LOC_Os03g44050, LOC_Os02g33050, LOC_Os04g04140, LOC_Os04g22680, LOC_Os04g07920, LOC_Os10g26180, LOC_Os03g56970, LOC_Os05g10230, LOC_Os03g17610, LOC_Os07g40800, LOC_Os10g34670, LOC_Os02g42550, LOC_Os12g42430, LOC_Os01g10470, LOC_Os02g09210, LOC_Os02g22374, LOC_Os08g34130, LOC_Os07g23910, LOC_Os03g52170, LOC_Os02g02180, LOC_Os11g30030, LOC_Os01g55590, LOC_Os05g01470,
LOC_Os02g01160, LOC_Os09g20550, LOC_Os01g23900, LOC_Os07g46730, LOC_Os02g14230, LOC_Os10g31830, LOC_Os03g49510, LOC_Os04g10260, LOC_Os02g51190, LOC_Os05g26260, LOC_Os12g19290, LOC_Os03g02010, LOC_Os06g45060, LOC_Os01g36390, LOC_Os01g52670, LOC_Os06g06530, LOC_Os11g14240, LOC_Os03g50780, LOC_Os03g58150, LOC_Os03g10060, LOC_Os12g14000, LOC_Os07g34560, LOC_Os04g28300, LOC_Os01g65000, LOC_Os08g09370,
LOC_Os10g04770, LOC_Os09g17680, LOC_Os07g07709, LOC_Os07g04830, LOC_Os10g25260, LOC_Os01g17065, LOC_Os01g67670, LOC_Os10g39720, LOC_Os02g33070, LOC_Os02g43320, LOC_Os01g46250, LOC_Os02g51200, LOC_Os02g46760, LOC_Os10g26630, LOC_Os10g28840, LOC_Os11g41830, LOC_Os06g06900, LOC_Os02g29490, LOC_Os01g04250, LOC_Os02g39750, LOC_Os01g52820, LOC_Os02g26840, LOC_Os07g27390, LOC_Os08g31450, LOC_Os02g26420,
LOC_Os08g27500, LOC_Os10g36020, LOC_Os01g34180, LOC_Os06g08564, LOC_Os09g23260, LOC_Os01g39080, LOC_Os11g47950, LOC_Os04g22800, LOC_Os02g44900, LOC_Os10g17020, LOC_Os11g36760, LOC_Os10g31360, LOC_Os01g38700, LOC_Os02g18612, LOC_Os07g45720, LOC_Os01g22630, LOC_Os07g42160, LOC_Os04g19220, LOC_Os06g16730, LOC_Os11g26330, LOC_Os05g23410, LOC_Os12g37790, LOC_Os10g11830, LOC_Os02g55110, LOC_Os07g20660,
LOC_Os06g02770, LOC_Os07g08870, LOC_Os01g73480, LOC_Os07g24170, LOC_Os08g04260, LOC_Os01g16714, LOC_Os12g11790, LOC_Os06g16620, LOC_Os02g28930, LOC_Os12g39070, LOC_Os08g41410, LOC_Os10g33270, LOC_Os03g02280, LOC_Os08g33190, LOC_Os05g03520, LOC_Os04g09550, LOC_Os04g34760, LOC_Os01g28220, LOC_Os10g37690, LOC_Os01g39360, LOC_Os10g40824, LOC_Os01g56990, LOC_Os03g60750, LOC_Os03g58720, LOC_Os03g13370,
LOC_Os12g06650, LOC_Os05g51760, LOC_Os08g06740, LOC_Os01g36690, LOC_Os01g65940, LOC_Os12g23514, LOC_Os12g20090, LOC_Os02g38890, LOC_Os01g61220, LOC_Os05g17230, LOC_Os04g50860, LOC_Os07g34150, LOC_Os09g39930, LOC_Os03g17570, LOC_Os04g17080, LOC_Os05g02110, LOC_Os12g36750, LOC_Os07g35150, LOC_Os08g39960, LOC_Os02g14980, LOC_Os05g11030, LOC_Os09g36930, LOC_Os11g40600, LOC_Os04g59010, LOC_Os03g32540,
LOC_Os01g59240, LOC_Os08g09990, LOC_Os03g05570, LOC_Os01g07382, LOC_Os03g55300, LOC_Os12g31370, LOC_Os12g43990, LOC_Os09g09310, LOC_Os07g02420, LOC_Os05g40820, LOC_Os12g07870, LOC_Os03g24030, LOC_Os01g53170, LOC_Os10g28020, LOC_Os05g04370, LOC_Os01g56430, LOC_Os08g42700, LOC_Os09g25460, LOC_Os04g12890, LOC_Os04g18030, LOC_Os04g16060, LOC_Os08g03780, LOC_Os09g05070, LOC_Os10g31760, LOC_Os09g23880,
LOC_Os07g35760, LOC_Os03g41662, LOC_Os07g06130, LOC_Os02g49830, LOC_Os08g04670, LOC_Os11g24590, LOC_Os09g13100, LOC_Os11g42840, LOC_Os07g35330, LOC_Os12g38230, LOC_Os12g19304, LOC_Os02g51310, LOC_Os01g39464, LOC_Os12g16650, LOC_Os08g11220, LOC_Os12g11840, LOC_Os10g30640, LOC_Os06g25590, LOC_Os01g05410, LOC_Os10g28130, LOC_Os09g07560, LOC_Os11g02210, LOC_Os04g36730, LOC_Os02g51830, LOC_Os03g01780,
LOC_Os10g06650, LOC_Os02g01490, LOC_Os08g32260, LOC_Os03g13100, LOC_Os02g13970, LOC_Os10g08070, LOC_Os11g24770, LOC_Os12g16490, LOC_Os04g49860, LOC_Os05g45720, LOC_Os11g24012, LOC_Os04g09330, LOC_Os03g01390, LOC_Os09g32025, LOC_Os09g15440, LOC_Os03g50530, LOC_Os01g48220, LOC_Os01g05770, LOC_Os05g03550, LOC_Os03g22110, LOC_Os01g25040, LOC_Os10g22560, LOC_Os07g41380, LOC_Os12g40290, LOC_Os02g34820,
LOC_Os05g50310, LOC_Os08g14900, LOC_Os05g15600, LOC_Os08g28930, LOC_Os06g14830, LOC_Os08g31270, LOC_Os08g44280, LOC_Os08g24760, LOC_Os09g12900, LOC_Os11g36420, LOC_Os03g53890, LOC_Os03g24290, LOC_Os08g02370, LOC_Os01g62584, LOC_Os07g25980, LOC_Os08g08205, LOC_Os10g01430, LOC_Os02g02340, LOC_Os02g07330, LOC_Os12g28250, LOC_Os12g26670, LOC_Os11g01410, LOC_Os03g06990, LOC_Os01g63750, LOC_Os03g56190,
LOC_Os11g04174, LOC_Os06g48300, LOC_Os05g24810, LOC_Os02g26310, LOC_Os12g39950, LOC_Os08g23700, LOC_Os10g30270, LOC_Os02g01760, LOC_Os03g24844, LOC_Os03g11570, LOC_Os10g33740, LOC_Os12g04710, LOC_Os10g09200, LOC_Os08g31720, LOC_Os05g41440, LOC_Os03g15550, LOC_Os08g30634, LOC_Os04g18510, LOC_Os10g05050, LOC_Os07g44550, LOC_Os04g11004, LOC_Os01g07870, LOC_Os01g17279, LOC_Os03g49000, LOC_Os01g59160,
LOC_Os08g02904, LOC_Os08g08310, LOC_Os01g48140, LOC_Os02g06990, LOC_Os05g40890, LOC_Os06g36940, LOC_Os07g12590, LOC_Os02g42200, LOC_Os07g07310, LOC_Os03g08800, LOC_Os01g48210, LOC_Os02g38790, LOC_Os04g30410, LOC_Os03g62950, LOC_Os07g47470, LOC_Os02g10300, LOC_Os03g13120, LOC_Os01g70100, LOC_Os03g02970, LOC_Os12g40520, LOC_Os03g37900, LOC_Os02g06810, LOC_Os01g06250, LOC_Os01g61110, LOC_Os04g35420,
LOC_Os12g05290, LOC_Os09g36710, LOC_Os04g21570, LOC_Os02g38440, LOC_Os02g41530, LOC_Os10g42320, LOC_Os06g43875, LOC_Os04g17669, LOC_Os02g43519, LOC_Os01g06540, LOC_Os07g07370, LOC_Os10g39980, LOC_Os10g33862, LOC_Os11g47850, LOC_Os11g11890, LOC_Os12g06270, LOC_Os04g41020, LOC_Os06g09400, LOC_Os04g25790, LOC_Os12g11710, LOC_Os12g43500, LOC_Os02g50799, LOC_Os05g26660, LOC_Os08g37250, LOC_Os08g01859,
LOC_Os10g39060, LOC_Os12g16610, LOC_Os01g16620, LOC_Os03g42770, LOC_Os10g34540, LOC_Os12g36560, LOC_Os05g35290, LOC_Os04g45340, LOC_Os03g31200, LOC_Os02g55020, LOC_Os06g17070, LOC_Os05g17790, LOC_Os03g03520, LOC_Os07g40670, LOC_Os05g44290, LOC_Os01g73540, LOC_Os06g37280, LOC_Os03g12320, LOC_Os10g14814, LOC_Os11g05562, LOC_Os01g40910, LOC_Os02g15130, LOC_Os09g02120, LOC_Os02g45290, LOC_Os01g39120,
LOC_Os08g06560, LOC_Os02g03890, LOC_Os07g41830, LOC_Os08g40220, LOC_Os06g48660, LOC_Os03g02270, LOC_Os04g52580, LOC_Os08g33620, LOC_Os03g18500, LOC_Os10g29580, LOC_Os01g05120, LOC_Os02g19540, LOC_Os08g22018, LOC_Os01g18584, LOC_Os03g19770, LOC_Os01g11000, LOC_Os02g35090, LOC_Os04g49780, LOC_Os10g01840, LOC_Os08g04580, LOC_Os10g10560, LOC_Os01g19150, LOC_Os08g30050, LOC_Os11g34360, LOC_Os01g49940,
LOC_Os07g36370, LOC_Os07g15580, LOC_Os05g32640, LOC_Os05g43640, LOC_Os04g04010, LOC_Os05g43950, LOC_Os02g30800, LOC_Os07g45300, LOC_Os03g48050, LOC_Os07g03458, LOC_Os09g16990, LOC_Os01g18950, LOC_Os01g52060, LOC_Os04g50130, LOC_Os06g02480, LOC_Os04g03510, LOC_Os11g09190, LOC_Os03g01970, LOC_Os05g40530, LOC_Os06g17920, LOC_Os03g03870, LOC_Os03g39640, LOC_Os09g31486, LOC_Os09g26010, LOC_Os01g49360,
LOC_Os01g12140, LOC_Os08g38160, LOC_Os06g21880, LOC_Os11g31120, LOC_Os01g43200, LOC_Os01g16010, LOC_Os10g03590, LOC_Os01g56460, LOC_Os06g15760, LOC_Os08g38000, LOC_Os07g47640, LOC_Os07g23280, LOC_Os06g23600, LOC_Os03g01500, LOC_Os01g12464, LOC_Os04g32930, LOC_Os02g19070, LOC_Os03g05750, LOC_Os03g06700, LOC_Os04g34820, LOC_Os10g19850, LOC_Os08g33530, LOC_Os01g37550, LOC_Os03g56640, LOC_Os04g32250,
LOC_Os03g56410, LOC_Os06g37020, LOC_Os07g45330, LOC_Os03g55150, LOC_Os11g06370, LOC_Os02g22500, LOC_Os03g60360, LOC_Os02g36250, LOC_Os11g39170, LOC_Os11g36450, LOC_Os04g39570, LOC_Os09g02550, LOC_Os09g09820, LOC_Os05g48540, LOC_Os07g42310, LOC_Os03g25850, LOC_Os10g28094, LOC_Os03g21540, LOC_Os07g23680, LOC_Os08g27759, LOC_Os12g36780, LOC_Os08g40820, LOC_Os07g48750, LOC_Os03g02390, LOC_Os09g01420,
LOC_Os11g36600, LOC_Os11g19320, LOC_Os10g40060, LOC_Os08g32570, LOC_Os05g05370, LOC_Os10g20640, LOC_Os12g39150, LOC_Os06g04420, LOC_Os04g54850, LOC_Os03g57530, LOC_Os05g42140, LOC_Os12g37720, LOC_Os10g01460, LOC_Os01g52490, LOC_Os07g03130, LOC_Os03g30500, LOC_Os01g73550, LOC_Os01g31590, LOC_Os09g26230, LOC_Os10g15360, LOC_Os05g32270, LOC_Os11g22230, LOC_Os01g23239, LOC_Os11g36570, LOC_Os03g24770,
LOC_Os08g35460, LOC_Os10g23840, LOC_Os07g37190, LOC_Os04g14470, LOC_Os10g17000, LOC_Os08g36960, LOC_Os03g58120, LOC_Os09g03160, LOC_Os02g28590, LOC_Os07g11550, LOC_Os10g19820, LOC_Os06g23300, LOC_Os12g17680, LOC_Os06g26020, LOC_Os01g54030, LOC_Os01g64480, LOC_Os01g35310, LOC_Os05g13804, LOC_Os01g71230, LOC_Os06g39260, LOC_Os03g47820, LOC_Os03g06910, LOC_Os07g42354, LOC_Os04g01130, LOC_Os09g29570,
LOC_Os08g15430, LOC_Os08g15600, LOC_Os08g39560, LOC_Os03g38790, LOC_Os08g06150, LOC_Os06g48290, LOC_Os06g08250, LOC_Os01g48590, LOC_Os10g40240, LOC_Os05g34660, LOC_Os04g18430, LOC_Os06g51000, LOC_Os02g57210, LOC_Os04g02160, LOC_Os06g47610, LOC_Os09g10630, LOC_Os11g44440, LOC_Os04g47590, LOC_Os06g42810, LOC_Os05g48520, LOC_Os10g29750, LOC_Os02g21330, LOC_Os10g09880, LOC_Os06g46840, LOC_Os12g13450,
LOC_Os02g04460, LOC_Os08g34830, LOC_Os05g40650, LOC_Os04g08460, LOC_Os09g07820, LOC_Os05g22600, LOC_Os06g38140, LOC_Os03g30460, LOC_Os02g27710, LOC_Os08g13240, LOC_Os04g32580, LOC_Os09g32920, LOC_Os01g50910, LOC_Os01g27040, LOC_Os01g72870, LOC_Os10g13310, LOC_Os04g54420, LOC_Os04g42220, LOC_Os01g49190, LOC_Os02g01740, LOC_Os07g07910, LOC_Os02g10240, LOC_Os11g15710, LOC_Os03g45670, LOC_Os04g38500,
LOC_Os10g33660, LOC_Os03g62680, LOC_Os07g18540, LOC_Os05g01840, LOC_Os02g19330, LOC_Os08g42430, LOC_Os02g12460, LOC_Os11g32660, LOC_Os02g21060, LOC_Os07g34230, LOC_Os02g47830, LOC_Os02g16080, LOC_Os09g11560, LOC_Os02g10090, LOC_Os07g09950, LOC_Os05g30990, LOC_Os09g30130, LOC_Os12g42000, LOC_Os04g46384, LOC_Os05g30830, LOC_Os11g24870, LOC_Os08g32310, LOC_Os08g39440, LOC_Os02g17930, LOC_Os12g37360,
LOC_Os03g02300, LOC_Os11g03410, LOC_Os02g20940, LOC_Os07g37400, LOC_Os07g29110, LOC_Os09g23570, LOC_Os12g36370, LOC_Os03g29360, LOC_Os06g21410, LOC_Os03g09300, LOC_Os07g19570, LOC_Os04g09710, LOC_Os02g22560, LOC_Os02g04010, LOC_Os01g41630, LOC_Os08g07520, LOC_Os01g60450, LOC_Os07g34120, LOC_Os09g06650, LOC_Os12g43140, LOC_Os09g26910, LOC_Os02g36040, LOC_Os07g19494, LOC_Os12g08290, LOC_Os03g13325,
LOC_Os03g57660, LOC_Os02g27610, LOC_Os02g47730, LOC_Os05g06028, LOC_Os06g25240, LOC_Os06g08070, LOC_Os06g01170, LOC_Os06g50780, LOC_Os02g46990, LOC_Os09g08000, LOC_Os07g43270, LOC_Os07g43440, LOC_Os07g36170, LOC_Os12g43570, LOC_Os11g44430, LOC_Os01g34130, LOC_Os04g34040, LOC_Os05g04020, LOC_Os03g25680, LOC_Os04g36050, LOC_Os08g18910, LOC_Os11g09780, LOC_Os05g41110, LOC_Os09g24550, LOC_Os08g41540,
LOC_Os01g42440, LOC_Os03g46930, LOC_Os10g41120, LOC_Os12g38980, LOC_Os03g30744, LOC_Os09g38600, LOC_Os11g37900, ChrSy.fgenesh.gene.8, LOC_Os07g44470, LOC_Os08g29680, LOC_Os05g37760, LOC_Os04g59360, LOC_Os03g51900, LOC_Os04g55700, LOC_Os11g14950, LOC_Os06g47320, LOC_Os04g52650, LOC_Os08g25390, LOC_Os04g08360, LOC_Os09g38360, LOC_Os08g22740, LOC_Os03g22410, LOC_Os01g38180, LOC_Os04g52890, LOC_Os11g32280,
LOC_Os02g46890, LOC_Os12g16130, LOC_Os06g41990, LOC_Os02g31160, LOC_Os11g29750, LOC_Os05g35540, LOC_Os01g02320, LOC_Os04g39060, LOC_Os05g51940, LOC_Os04g28220, LOC_Os12g03700, LOC_Os07g04570, LOC_Os04g08470, LOC_Os10g05210, LOC_Os10g36229, LOC_Os07g37920, LOC_Os02g37610, LOC_Os03g43980, LOC_Os08g44220, LOC_Os02g09470, LOC_Os12g02050, LOC_Os03g19800, LOC_Os09g10250, LOC_Os09g29750, LOC_Os08g11290,
LOC_Os12g17540, LOC_Os01g32810, LOC_Os02g36460, LOC_Os03g30400, LOC_Os03g10820, LOC_Os06g07860, LOC_Os09g10360, LOC_Os02g04570, LOC_Os06g42600, LOC_Os12g06860, LOC_Os03g60540, LOC_Os11g04340, LOC_Os07g02490, LOC_Os08g24670, LOC_Os02g34810, LOC_Os04g38885, LOC_Os06g47120, LOC_Os05g14194, LOC_Os02g55370, LOC_Os04g44050, LOC_Os12g40560, LOC_Os08g22790, LOC_Os09g14880, LOC_Os12g38540, LOC_Os07g02470,
LOC_Os06g38720, LOC_Os01g11480, LOC_Os11g38630, LOC_Os10g28060, LOC_Os07g37550, LOC_Os05g51810, LOC_Os06g04010, LOC_Os01g43670, LOC_Os04g39420, LOC_Os06g35490, LOC_Os04g22560, LOC_Os01g52880, LOC_Os03g22960, LOC_Os10g07420, LOC_Os01g01830, LOC_Os02g13330, LOC_Os03g26910, LOC_Os01g32140, LOC_Os01g09340, LOC_Os08g23670, LOC_Os04g57490, LOC_Os03g50120, LOC_Os03g48960, LOC_Os05g03080, LOC_Os03g64140,
LOC_Os07g47040, LOC_Os06g30400, LOC_Os01g72930, LOC_Os03g22440, LOC_Os01g25940, LOC_Os02g46730, LOC_Os05g45340, LOC_Os03g13770, LOC_Os01g16900, LOC_Os05g26850, LOC_Os10g34370, LOC_Os06g14420, LOC_Os08g44890, LOC_Os12g37870, LOC_Os02g40830, LOC_Os04g31330, LOC_Os06g03070, LOC_Os10g21810, LOC_Os09g20340, LOC_Os12g34290, LOC_Os08g14650, LOC_Os02g30490, LOC_Os05g04530, LOC_Os03g21990, LOC_Os06g33020,
LOC_Os06g18960, LOC_Os11g02920, LOC_Os02g35610, LOC_Os11g35900, LOC_Os04g52164, LOC_Os09g21160, LOC_Os07g44630, LOC_Os03g40130, LOC_Os05g42980, LOC_Os09g36619, LOC_Os12g31380, LOC_Os06g08270, LOC_Os11g13940, LOC_Os01g08590, LOC_Os01g35050, LOC_Os11g16590, LOC_Os06g15800, LOC_Os07g38610, LOC_Os08g44015, LOC_Os08g17950, LOC_Os06g10410, LOC_Os07g35190, LOC_Os06g39810, LOC_Os08g01870, LOC_Os02g14059
